# Enzyme classification > EC_5 isomerases > EC_5.2 cis-trans-isomerase

Organism: Musa acuminata
Source: MapMan bin assignment (PLAZA 5.0)

Genes assigned to this bin (7):
Ma01_g09670, Ma02_g05370, Ma03_g22410, Ma04_g27040, Ma05_g18890, Ma10_g11460, Ma10_g20780

Identifier: 50.5.2
Parent bin: Enzyme classification > EC_5 isomerases
